One subsystem of EMBL GEMs Richelia intracellularis HH01, a genome-scale metabolic model of Richelia intracellularis HH01: 7 reactions and 6 genes.
The model file names no subsystems; reactions are grouped by the subsystem or pathway that their identifiers have in BiGG, VMH, KEGG or MetaCyc, so a group may be only a fragment of its pathway.

1. Alanine glyoxylate aminotransferase  irreversible, EC 2.6.1.44
   L-Alanine + Glyoxylate <=> Glycine + Pyruvate  (cytosol)
   Genes: WP_044304989.1

2. Glycine hydroxymethyltransferase, reversible, EC 2.1.2.1
   L-Serine + 5,6,7,8-Tetrahydrofolate <=> Glycine + H2O + 5,10-Methylenetetrahydrofolate  (cytosol)
   Genes: WP_008235622.1

3. Glycine C-acetyltransferase, EC 2.3.1.37
   Acetyl-CoA + Glycine <=> L-2-Amino-3-oxobutanoate + CoA  (cytosol)
   Genes: WP_044304872.1

4. Phosphoglycerate dehydrogenase, EC 1.1.1.95
   3-Phospho-D-glycerate + NAD+ => 3-Phosphohydroxypyruvate + H+ + NADH  (cytosol)
   Genes: WP_008232140.1

5. Phosphoserine transaminase, EC 2.6.1.52
   3-Phosphohydroxypyruvate + L-Glutamate => 2-Oxoglutarate + O-Phospho-L-serine  (cytosol)
   Genes: WP_044304891.1

6. L-serine deaminase, EC 4.3.1.19
   L-Serine => Ammonium + Pyruvate  (cytosol)
   Genes: WP_008235114.1

7. L-threonine dehydrogenase, EC 1.1.1.103
   NAD+ + L-Threonine => L-2-Amino-3-oxobutanoate + H+ + NADH  (cytosol)

Genes: WP_044304989.1, WP_008235622.1, WP_044304872.1, WP_008232140.1, WP_044304891.1, WP_008235114.1

Subsystem: Glycine and Serine Metabolism